Organism: Ceratitis capitata. Proteins placed by automatic annotation (unreviewed entries).

Sub-pathway: isopentenyl diphosphate from (R)-mevalonate
Step 1 of 3: mevalonate kinase (EC 2.7.1.36). Genes: KIME (W8C6A8)
  (R)-mevalonate + ATP = (R)-5-phosphomevalonate + ADP + H(+) [RHEA:17065]

Not placed at a step:
Other members. Genes: PMVK (W8B3P5), CCAP1982_LOCUS21801 (A0A811VBW7)

Pathway: isopentenyl diphosphate biosynthesis via mevalonate pathway (isoprenoid biosynthesis) in Ceratitis capitata.
